# Exopolysaccharide biosynthesis - Tsukamurella sp. PLM1
KEGG pathway tsd00543
Organism: Tsukamurella sp. PLM1 (Prokaryotes > Bacteria > Actinomycetota > Tsukamurella)
The steps and any description are KEGG's general ones. This genome's genes are matched to them by orthology.
Class: Metabolism > Glycan biosynthesis and metabolism

Extracellular polysaccharides or exopolysaccharides (EPS) are diverse macromolecules synthesized by microorganisms and secreted into the surrounding environment. Major parts of biofilms for bacterial communities are formed by exopolysaccharides, such as colonic acid, alginate, Psl polysaccharide, poly-N-acetyl-glucosamine and vibrio polysaccharide. Other examples of EPSs include amylovoran and stewartan in plant-pathogenic bacteria, as well as industrially used xanthan.

## Genes
* wecA (MTP03_13060): decaprenyl-phosphate N-acetylglucosaminephosphotransferase [K02851; EC 2.7.8.33, 2.7.8.35]
